Organism: Cardamine hirsuta
Source: MapMan bin assignment (PLAZA 5.0)

Membrane MF0 subcomplex (13):
CARHR233760, CARHR162070, CARHR273120, CARHR283400, CARHR282860, CARHR282790, CARHR288330, CARHR287930, CARHR237310, CARHR154850, CARHR283000, CARHR110130, CARHR282610

Peripheral MF1 subcomplex (8):
CARHR174440, CARHR097100, CARHR041810, CARHR256110, CARHR283420, CARHR199980, CARHR204310, CARHR126980

Assembly (3):
CARHR261290, CARHR128130, CARHR008050

MapMan bin: Cellular respiration > oxidative phosphorylation > ATP synthase complex
Identifier: 2.4.6
Parent bin: Cellular respiration > oxidative phosphorylation
Child terms with annotated genes: Cellular respiration > oxidative phosphorylation > ATP synthase complex > membrane MF0 subcomplex (13); Cellular respiration > oxidative phosphorylation > ATP synthase complex > peripheral MF1 subcomplex (8); Cellular respiration > oxidative phosphorylation > ATP synthase complex > assembly (3)
